Gut microbiome atlas model msp_0571: Phenylalanine, tyrosine and tryptophan biosynthesis
Organism: unclassified Ruminococcaceae (metagenomic species pangenome msp_0571)
18 reactions.
The model file names no subsystems; reactions are grouped by the subsystem or pathway that their identifiers have in BiGG, VMH, KEGG or MetaCyc, so a group may be only a fragment of its pathway.

1. L-Serine hydro-lyase (adding indoleglycerol-phosphate), EC 4.2.1.20
   L-Serine + indol -> H2O + L-Tryptophan  (cytosol)

2. L-Arogenate hydro-lyase (decarboxylating), EC 4.2.1.51, 4.2.1.91
   H+ + Pretyrosine -> H2O + CO2 + L-Phenylalanine  (cytosol)

3. Phosphoenolpyruvate:D-erythrose-4-phosphate, EC 2.5.1.54, 4.1.2.15
   H2O + Phosphoenolpyruvate + D-Erythrose4-phosphate -> Phosphate + H+ + DAHP  (cytosol)

4. 2-Dehydro-3-deoxy-D-arabino-heptonate 7-phosphate phosphate-lyase, EC 4.2.3.4, 4.6.1.3
   DAHP -> Phosphate + H+ + 5-Dehydroquinate  (cytosol)

5. 3-Dehydroquinate hydro-lyase, EC 4.2.1.10
   5-Dehydroquinate -> H2O + 3-Dehydroshikimate  (cytosol)

6. Shikimate:NADP+ 5-oxidoreductase, EC 1.1.1.25, 1.1.1.282
   NADP + Shikimate <-> NADPH + H+ + 3-Dehydroshikimate  (cytosol)

7. (1S,2R)-1-C-(indol-3-yl)glycerol 3-phosphate, EC 4.1.2.8, 4.2.1.20
   Glyceraldehyde3-phosphate + indol -> Indoleglycerol phosphate  (cytosol)

8. ATP:shikimate 3-phosphotransferase, EC 2.7.1.71
   ATP + Shikimate -> ADP + 3-phosphoshikimate  (cytosol)

9. Phosphoenolpyruvate:3-phosphoshikimate, EC 2.5.1.19
   Phosphoenolpyruvate + 3-phosphoshikimate <-> Phosphate + H+ + 5-O--1-Carboxyvinyl-3-phosphoshikimate  (cytosol)

10. 5-O-(1-Carboxyvinyl)-3-phosphoshikimate phosphate-lyase, EC 4.2.3.5
   5-O--1-Carboxyvinyl-3-phosphoshikimate -> Phosphate + H+ + Chorismate  (cytosol)

11. Chorismate pyruvate-lyase (amino-accepting), EC 4.1.3.27
   NH3 + Chorismate -> H2O + Pyruvate + H+ + Anthranilate  (cytosol)

12. N-(5-Phospho-D-ribosyl)anthranilate:pyrophosphate, EC 2.4.2.18
   Anthranilate + PRPP -> PPi + N-5-phosphoribosyl-anthranilate  (cytosol)

13. N-(5-Phospho-beta-D-ribosyl)anthranilate ketol-isomerase, EC 5.3.1.24
   N-5-phosphoribosyl-anthranilate <-> 1-(2-carboxyphenylamino)-1-deoxyribulose 5-phosphate  (cytosol)

14. 1-(2-Carboxyphenylamino)-1-deoxy-D-ribulose-5-phosphate, EC 4.1.1.48
   H+ + 1-(2-carboxyphenylamino)-1-deoxyribulose 5-phosphate -> H2O + CO2 + Indoleglycerol phosphate  (cytosol)

15. Chorismate pyruvate-lyase (amino-accepting), EC 4.1.3.27
   L-Glutamine + Chorismate -> Pyruvate + L-Glutamate + H+ + Anthranilate  (cytosol)

16. Chorismate pyruvatemutase, EC 5.4.99.5
   Chorismate -> Prephenate  (cytosol)

17. Prephenate hydro-lyase (decarboxylating), EC 4.2.1.51, 4.2.1.91
   H+ + Prephenate -> H2O + CO2 + Phenylpyruvate  (cytosol)

18. Prephenate:NAD+ oxidoreductase(decarboxylating), EC 1.3.1.12, 1.3.1.43, 1.3.1.52
   NAD + Prephenate -> NADH + CO2 + p-hydroxyphenylpyruvate  (cytosol)